# chlorthalidone pharmacodynamics pathway

Organism: Heterocephalus glaber
Source: Rat Genome Database Pathway Ontology annotations
Evidence codes: ISO sequence orthology

The pathway of chlorthalidone-target interaction and of the biochemical or physiological responses to drug. The drug blocks the sodium-chloride symporter and is used in the treatment of hypertension and as an adjuvant for treating edema. Genetic variations can cause differences in the response of the organism to the drug.

Genes annotated directly: ISO from SMPDB (32):
Aqp1 Aqp2 Aqp3 Atp1a1 Atp1a3 Atp1b1 Atp1b2 Atp1b3 Atp1b4 Fxyd2 LOC101713590 LOC101713642 LOC101721060 Scnn1a Scnn1b Scnn1d Scnn1g Slc12a1 Slc12a3 Slc12a6 Slc14a2 Slc1a1 Slc22a2 Slc22a6 Slc38a4
Slc3a1 Slc3a2 Slc6a20 Slc7a5 Slc7a6 Slc7a7 Slc7a8

Identifier: PW:0002124
Parent terms: is a chlorthalidone drug pathway
